Gut microbiome atlas model msp_1992: Amino sugar and nucleotide sugar metabolism
Organism: unclassified Bacteroides (metagenomic species pangenome msp_1992)
10 reactions.
The model file names no subsystems; reactions are grouped by the subsystem or pathway that their identifiers have in BiGG, VMH, KEGG or MetaCyc, so a group may be only a fragment of its pathway.

1. Hexosaminidase, EC 3.2.1.52
   H2O + Chitobiose -> 2 N-Acetyl-D-glucosamine  (cytosol)

2. N-Acyl-D-glucosamine 2-epimerase, EC 5.1.3.8
   N-Acetyl-D-glucosamine <-> N-Acetyl-D-mannosamine  (cytosol)

3. N-Acetylneuraminate pyruvate-lyase, EC 4.1.3.3
   Neu5Ac <-> Pyruvate + N-Acetyl-D-mannosamine  (cytosol)

4. N-Acetyl-D-glucosamine-6-phosphate amidohydrolase, EC 3.5.1.25
   H2O + N-Acetyl-D-glucosamine 6-phosphate -> Acetate + D-Glucosamine phosphate  (cytosol)

5. D-Glucosamine-6-phosphate ketol-isomerase(deaminating), EC 3.5.99.6
   H2O + D-Glucosamine phosphate <-> NH3 + D-fructose-6-phosphate  (cytosol)

6. D-Glucosamine 1-phosphate 1,6-phosphomutase, EC 5.4.2.10, 5.4.2.2
   D-Glucosamine1-phosphate <-> D-Glucosamine phosphate  (cytosol)

7. Acetyl-CoA:D-glucosamine-1-phosphate N-acetyltransferase, EC 2.3.1.157, 2.3.1.4
   Acetyl-CoA + D-Glucosamine1-phosphate -> CoA + H+ + N-Acetyl-D-glucosamine1-phosphate  (cytosol)

8. UTP:N-acetyl-alpha-D-glucosamine-1-phosphate uridylyltransferase, EC 2.7.7.23
   UTP + N-Acetyl-D-glucosamine1-phosphate <-> PPi + UDP-N-acetylglucosamine  (cytosol)

9. Phosphoenolpyruvate:UDP-N-acetyl-D-glucosamine, EC 2.5.1.7
   UDP-N-acetylglucosamine + Phosphoenolpyruvate <-> Phosphate + H+ + UDP-N-acetylglucosamine enolpyruvate  (cytosol)

10. UDP-N-acetylmuramate:NADP+ oxidoreductase, EC 1.1.1.158
   NADPH + H+ + UDP-N-acetylglucosamine enolpyruvate -> NADP + UDP-MurNAc  (cytosol)